L-methionine biosynthesis via salvage pathway in Mizugakiibacter sediminis

Class: Amino-acid biosynthesis. Proteins placed by automatic annotation (unreviewed entries).

Sub-pathway: L-methionine from S-methyl-5-thio-alpha-D-ribose 1-phosphate
Step 1 of 6: S-methyl-5-thioribose-1-phosphate isomerase (EC 5.3.1.23). Genes: mtnA (MBSD_n1906, A0A0K8QPF9)
  5-(methylsulfanyl)-alpha-D-ribose 1-phosphate = 5-(methylsulfanyl)-D-ribulose 1-phosphate [RHEA:19989]
  5-deoxy-alpha-D-ribose 1-phosphate = 5-deoxy-D-ribulose 1-phosphate [RHEA:61296]
Step 2 of 6: methylthioribulose 1-phosphate dehydratase (EC 4.2.1.109). Genes: mtnB (MBSD_n2802, A0A0K8QRF1)
  5-(methylsulfanyl)-D-ribulose 1-phosphate = 5-methylsulfanyl-2,3-dioxopentyl phosphate + H2O [RHEA:15549]
Step 3 of 6: acireductone synthase (EC 3.1.3.77). Genes: mtnC (MBSD_n2800, A0A0K8QRE4)
  5-methylsulfanyl-2,3-dioxopentyl phosphate + H2O = 1,2-dihydroxy-5-(methylsulfanyl)pent-1-en-3-one + phosphate [RHEA:21700]
Step 5 of 6: acireductone dioxygenase (Ni(2+)-requiring) (EC 1.13.11.53); acireductone dioxygenase (Fe(2+)-requiring) (EC 1.13.11.54). Genes: mtnD (MBSD_n2801, A0A0K8QRA5)
  1,2-dihydroxy-5-(methylsulfanyl)pent-1-en-3-one + O2 = 3-(methylsulfanyl)propanoate + CO + formate + 2 H(+) [RHEA:14161]
  1,2-dihydroxy-5-(methylsulfanyl)pent-1-en-3-one + O2 = 4-methylsulfanyl-2-oxobutanoate + formate + 2 H(+) [RHEA:24504]
